Organism: Panicum hallii
Source: PhalliiCyc enzyme list, placed on PMN pathways by enzyme name (computationally predicted pathway/genome database)

Reactions in order:
1. a palmitoleoyl-[acp] + a malonyl-[acp] + H+ => an (11Z)-3-oxooctadec-11-enoyl-[acp] + CO2 + a soluble [acyl-carrier protein] (EC 2.3.1.179)
   enzyme: 3-oxo-cis-vaccenoyl-[acp] synthase, encoded by Pahal.9G436300, Pahal.2G446600
2. an (11Z)-3-oxooctadec-11-enoyl-[acp] + NADPH + H+ => a (3R,11Z)-3-hydroxyoctadec-11-enoyl-[acp] + NADP+ (EC 1.1.1.100)
   no enzyme is linked to this step in the database
3. a (3R,11Z)-3-hydroxyoctadec-11-enoyl-[acp] => a (2E,11Z)-octadeca-2,11-dienoyl-[acp] + H2O (EC 4.2.1.59)
   no enzyme is linked to this step in the database
4. a (2E,11Z)-octadeca-2,11-dienoyl-[acp] + NADH + H+ => a cis-vaccenoyl-[acp] + NAD+ (EC 1.3.1.9)
   no enzyme is linked to this step in the database
5. a cis-vaccenoyl-[acp] + H2O => cis-vaccenate + a soluble [acyl-carrier protein] + H+ (EC 3.1.2.14; location: periplasm (sensu Gram-negative Bacteria), cytosol)
   no enzyme is linked to this step in the database

Genes (2): Pahal.9G436300, Pahal.2G446600

The pathway described above is: cis-vaccenate biosynthesis

Identifier: PWY-5973
Synonyms: cis vaccenic acid acid biosynthesis
Pathway class: Unsaturated Fatty Acid Biosynthesis
Linked pathways: a palmitoleoyl-[acp] -> palmitoleate biosynthesis I (from (5Z)-dodec-5-enoate); a cis-vaccenoyl-[acp] -> CDP-diacylglycerol biosynthesis II
Evidence in the reference record: experimental

Summary (from the reference record of this pathway):
The only unsaturated fatty acids found in Escherichia coli, palmitoleate and cis-vaccenate, comprise about one-half the fatty acid content of the organism. The proportion of unsaturated fatty acids is known to increase in Escherichia coli with lower growth temperature, a phenomenon found in most organisms that provides a mechanism for adjusting the lipid phase transition of the membrane phospholipids to differing temperatures. β-ketoacyl-ACP synthase II is the only enzyme that can catalyze the conversion of palmitoleate to cis-vaccenate, and is believed to play a major role in the thermal regulation of fatty acid composition of the membrane phospholipids of Escherichia coli [PMID 6988423]. β-ketoacyl-ACP synthase II is one of three β-ketoacyl-ACP synthases (KAS) in Escherichia coli: β-ketoacyl-ACP synthase I, β-ketoacyl-ACP synthase II and β-ketoacyl-ACP synthase III, encoded by fabB, fabF and fabH, respectively. It has been shown that β-ketoacyl-ACP synthase II is more active at low temperatures (relative to the overall rate of fatty acid synthesis) than at high temperatures [PMID 7002930]. This relative increase results in the production of cis-vaccenate rather than palmitoleate. Furthermore, because the former (but not the later) can be incorporated into both positions of sn-glycerol 3-phosphate, the synthesis of diunsaturated phospholipids occurs and the thermotrophic phase transition of the membrane phospholipids is lowered [PMID 6988423]. Some plant species such as Asclepias syriaca and Dolichandra unguis-cati (Doxantha unguis-cati L.) produce relatively high levels of palmitoleate and cis-vaccenate in their seed oils. The plastidal synthesis of cis-vaccenate from palmitoleate via KASII is thought to be similar to that of the Escherichia coli pathway (in [PMID 20943853]). KAS II enzymes (EC 2.3.1.179) have been characterized in Brassica napus [PMID 11442062] and Spinacia oleracea [PMID 6756317], and a NADH-dependent enoyl-ACP reductase (EC 1.3.1.9) has been characterized in these and several other plant species [PMID 6756317, 1912503, 7075600, 7125663].
